Malonyl-CoA biosynthesis in Pseudoduganella aquatica

Class: Lipid metabolism. Proteins placed by automatic annotation (unreviewed entries).

Sub-pathway: malonyl-CoA from acetyl-CoA
Step 1 of 1: biotin carboxylase (EC 6.3.4.14). Genes: accC (GTP77_19770, A0A7X4KPS7)
  N(6)-biotinyl-L-lysyl-[protein] + hydrogencarbonate + ATP = N(6)-carboxybiotinyl-L-lysyl-[protein] + ADP + phosphate + H(+) [RHEA:13501]
Step 1 of 1: acetyl-CoA carboxytransferase (EC 2.1.3.15). Genes: accA (GTP77_10385, A0A7X4HAN0), accD (GTP77_13435, A0A7X4KMM8)
  N(6)-carboxybiotinyl-L-lysyl-[protein] + acetyl-CoA = N(6)-biotinyl-L-lysyl-[protein] + malonyl-CoA [RHEA:54728]
